Pathway: Stilbenoid, diarylheptanoid and gingerol biosynthesis - Erythranthe guttata (spotted monkey flower)
KEGG pathway egt00945
Organism: Erythranthe guttata (spotted monkey flower) (Eukaryotes > Plants > Eudicots > Lopseed family)
Genes are placed on KEGG's reference pathway by orthology. The organism may not use every step.
Class: Metabolism > Biosynthesis of other secondary metabolites

Stilbenoids are a group of phenolic compounds, biosynthetically interrelated through their common origin from a C6-C2-C6 intermediate, such as resveratol found in grapes. Stilbenoids can also exist as glycosides (e.g., piceid). Combretastatins are potentially useful stilbenoid natural products with known antitumor activity. Diarylheptanoid is a compound group having phenyl rings at 1,7 positions of n-heptane (C6-C7-C6), such as curcumin found in the ginger family. [6]-Gingerol is a major active component of ginger and has diverse pharmacologic effects.

## Reactions
- Cinnamoyl-CoA => p-Coumaroyl-CoA. Cinnamoyl-CoA + [Reduced NADPH---hemoprotein reductase] + Oxygen <=> p-Coumaroyl-CoA + [Oxidized NADPH---hemoprotein reductase] + H2O (R08815, EC 1.14.14.91). Catalysed by trans-cinnamate 4-monooxygenase: 105958605, C4H (105958637), 105958638, 105958639, 105962128.
- p-Coumaroyl-CoA => 4-Coumaroylshikimate. p-Coumaroyl-CoA + Shikimate <=> CoA + 4-Coumaroylshikimate (R02416, EC 2.3.1.133). Catalysed by shikimate O-hydroxycinnamoyltransferase: 105965863, 105953948, 105955258, 105955464, 105969791, 105969990, 105970266, 105958535, 105971168, 105971169, 105959093, 105972227, 105972349, 105972350, 105972397, 105972425, 105972748, 105972757, 105961214, 105961445, 105961466, 105961484, 105961487, 105974733, 105950539, 105950543, 105950600, 105950601, 105950615, 105975542, 105975699, 105951654, 105976604, 105976693, 105976699.
- 4-Coumaroylshikimate => 5-O-Caffeoylshikimic acid. 4-Coumaroylshikimate + [Reduced NADPH---hemoprotein reductase] + Oxygen <=> 5-O-Caffeoylshikimic acid + [Oxidized NADPH---hemoprotein reductase] + H2O (R06582, EC 1.14.14.96). Catalysed by 5-O-(4-coumaroyl)-D-quinate 3'-monooxygenase: 105949334, 105949335, 105963605, 105951765, 105951768, 105951769.
- 5-O-Caffeoylshikimic acid => Caffeoyl-CoA. 5-O-Caffeoylshikimic acid + CoA <=> Caffeoyl-CoA + Shikimate (R07433, EC 2.3.1.133). Catalysed by shikimate O-hydroxycinnamoyltransferase: 105965863, 105953948, 105955258, 105955464, 105969791, 105969990, 105970266, 105958535, 105971168, 105971169, 105959093, 105972227, 105972349, 105972350, 105972397, 105972425, 105972748, 105972757, 105961214, 105961445, 105961466, 105961484, 105961487, 105974733, 105950539, 105950543, 105950600, 105950601, 105950615, 105975542, 105975699, 105951654, 105976604, 105976693, 105976699.
- Caffeoyl-CoA => Feruloyl-CoA. S-Adenosyl-L-methionine + Caffeoyl-CoA <=> S-Adenosyl-L-homocysteine + Feruloyl-CoA (R01942, EC 2.1.1.104). Catalysed by caffeoyl-CoA O-methyltransferase: 105965489, 105957548, 105958577, 105952096.
- p-Coumaroyl-CoA => p-Coumaroyl quinic acid. p-Coumaroyl-CoA + Quinate <=> CoA + p-Coumaroyl quinic acid (R07432, EC 2.3.1.133). Catalysed by shikimate O-hydroxycinnamoyltransferase: 105965863, 105953948, 105955258, 105955464, 105969791, 105969990, 105970266, 105958535, 105971168, 105971169, 105959093, 105972227, 105972349, 105972350, 105972397, 105972425, 105972748, 105972757, 105961214, 105961445, 105961466, 105961484, 105961487, 105974733, 105950539, 105950543, 105950600, 105950601, 105950615, 105975542, 105975699, 105951654, 105976604, 105976693, 105976699.
- p-Coumaroyl quinic acid => Chlorogenate. p-Coumaroyl quinic acid + [Reduced NADPH---hemoprotein reductase] + Oxygen <=> Chlorogenate + [Oxidized NADPH---hemoprotein reductase] + H2O (R04342, EC 1.14.14.96). Catalysed by 5-O-(4-coumaroyl)-D-quinate 3'-monooxygenase: 105949334, 105949335, 105963605, 105951765, 105951768, 105951769.
- Chlorogenate => Caffeoyl-CoA. Caffeoyl-CoA + Quinate <=> CoA + Chlorogenate (R01945, EC 2.3.1.133). Catalysed by shikimate O-hydroxycinnamoyltransferase: 105965863, 105953948, 105955258, 105955464, 105969791, 105969990, 105970266, 105958535, 105971168, 105971169, 105959093, 105972227, 105972349, 105972350, 105972397, 105972425, 105972748, 105972757, 105961214, 105961445, 105961466, 105961484, 105961487, 105974733, 105950539, 105950543, 105950600, 105950601, 105950615, 105975542, 105975699, 105951654, 105976604, 105976693, 105976699.
